Fe-Mo cofactor biosynthesis in Methanobacterium subterraneum

Class: Cofactor biosynthesis. Proteins placed by automatic annotation (unreviewed entries).

Other members. Genes: BK009_05350 (A0A2H4VD18), BK009_10410 (A0A2H4VTW5), BK009_10405 (A0A2H4VTX8)
